EMBL GEMs Hymenobacter psychrophilus CGMCC 1 8975: Vitamins and Cofactor Biosynthesis
Organism: Hymenobacter psychrophilus CGMCC 1 8975
6 reactions and 4 genes.
The model file names no subsystems; reactions are grouped by the subsystem or pathway that their identifiers have in BiGG, VMH, KEGG or MetaCyc, so a group may be only a fragment of its pathway.

reaction | equation | compartment | EC | gene rule | PMID
ACPS: Acyl Carrier Protein Synthase | CoA + H2O → 2 H+ + Pantetheine 4'-phosphate + Adenosine 3',5'-bisphosphate | cytosol | 3.6.1.- | WP_092738830.1 | -
CPPPGOAN2: Oxygen Independent coproporphyrinogen-III oxidase | 2 S-Adenosyl-L-methionine + Coproporphyrinogen III + 2 NADPH + 2 Ferredoxin (oxidized form 4:2) → 2 CO2 + 2 5'-Deoxyadenosine + 2 H+ + 2 L-Methionine + 2 NADP+ + Protoporphyrinogen IX + 2 Ferredoxin (reduced form 4:2) | cytosol | - | WP_092740131.1 | -
PPPGO4: Protoporphyrinogen oxidase (anaerobic, FAD) | 3 FAD + Protoporphyrinogen IX → 3 FADH2 + Protoporphyrin | cytosol | - | WP_092740235.1 | -
HMPK2: Hydroxymethylpyrimidine kinase (CTP) | 4-Amino-5-hydroxymethyl-2-methylpyrimidine + CTP → 4-Amino-2-methyl-5-phosphomethylpyrimidine + CDP + H+ | cytosol | - | WP_092741657.1 | -
HMPK3: Hydroxymethylpyrimidine kinase (UTP) | 4-Amino-5-hydroxymethyl-2-methylpyrimidine + UTP → 4-Amino-2-methyl-5-phosphomethylpyrimidine + H+ + UDP | cytosol | - | WP_092741657.1 | -
HMPK4: Hydroxymethylpyrimidine kinase (GTP) | 4-Amino-5-hydroxymethyl-2-methylpyrimidine + GTP → 4-Amino-2-methyl-5-phosphomethylpyrimidine + GDP + H+ | cytosol | - | WP_092741657.1 | -